# Photosynthesis > calvin cycle > ribulose-1,5-bisphosphat carboxylase/oxygenase (RuBisCo) activity > RuBisCo regulation > lysine N-methyltransferase (RbcMT)

Organism: Physcomitrium patens
Source: MapMan bin assignment (PLAZA 5.0)

Genes assigned to this bin (2):
- LOC112275359 (uncharacterized LOC112275359)
- LOC112279922 (fructose-bisphosphate aldolase-lysine N-methyltransferase, chloroplastic)

Identifier: 1.2.1.3.1
Parent bin: Photosynthesis > calvin cycle > ribulose-1,5-bisphosphat carboxylase/oxygenase (RuBisCo) activity > RuBisCo regulation
